IMP biosynthesis via de novo pathway in Marinobacter flavimaris

Class: Purine metabolism. Proteins placed by automatic annotation (unreviewed entries).

Sub-pathway: IMP from 5-formamido-1-(5-phospho-D-ribosyl)imidazole-4-carboxamide
Step 1 of 1: IMP cyclohydrolase (EC 3.5.4.10); phosphoribosylaminoimidazolecarboxamide formyltransferase (EC 2.1.2.3). Genes: purH (DXI23_12135, A0A3D8H1B1)
  IMP + H2O = 5-formamido-1-(5-phospho-D-ribosyl)imidazole-4-carboxamide [RHEA:18445]
  (6R)-10-formyltetrahydrofolate + 5-amino-1-(5-phospho-beta-D-ribosyl)imidazole-4-carboxamide = 5-formamido-1-(5-phospho-D-ribosyl)imidazole-4-carboxamide + (6S)-5,6,7,8-tetrahydrofolate [RHEA:22192]

Sub-pathway: N(1)-(5-phospho-D-ribosyl)glycinamide from 5-phospho-alpha-D-ribose 1-diphosphate
Step 1 of 2: amidophosphoribosyltransferase (EC 2.4.2.14). Genes: purF (DXI23_04110, A0A3D8H7Y9)
  5-phospho-beta-D-ribosylamine + L-glutamate + diphosphate = 5-phospho-alpha-D-ribose 1-diphosphate + L-glutamine + H2O [RHEA:14905]
Step 2 of 2: phosphoribosylamine--glycine ligase (EC 6.3.4.13). Genes: purD (DXI23_12140, A0A3D8H227)
  5-phospho-beta-D-ribosylamine + glycine + ATP = N(1)-(5-phospho-beta-D-ribosyl)glycinamide + ADP + phosphate + H(+) [RHEA:17453]

Sub-pathway: N(2)-formyl-N(1)-(5-phospho-D-ribosyl)glycinamide from N(1)-(5-phospho-D-ribosyl)glycinamide (10-formyl THF route)
Step 1 of 1: phosphoribosylglycinamide formyltransferase 1 (EC 2.1.2.2). Genes: purN (DXI23_16290, A0A3D8GZV6)
  N(1)-(5-phospho-beta-D-ribosyl)glycinamide + (6R)-10-formyltetrahydrofolate = N(2)-formyl-N(1)-(5-phospho-beta-D-ribosyl)glycinamide + (6S)-5,6,7,8-tetrahydrofolate + H(+) [RHEA:15053]

Sub-pathway: N(2)-formyl-N(1)-(5-phospho-D-ribosyl)glycinamide from N(1)-(5-phospho-D-ribosyl)glycinamide (formate route)
Step 1 of 1: phosphoribosylglycinamide formyltransferase 2 (EC 6.3.1.21). Genes: purT (DXI23_19390, A0A3D8GYD9)
  N(1)-(5-phospho-beta-D-ribosyl)glycinamide + formate + ATP = N(2)-formyl-N(1)-(5-phospho-beta-D-ribosyl)glycinamide + ADP + phosphate + H(+) [RHEA:24829]

Sub-pathway: 5-amino-1-(5-phospho-D-ribosyl)imidazole from N(2)-formyl-N(1)-(5-phospho-D-ribosyl)glycinamide
Step 1 of 2: phosphoribosylformylglycinamidine synthase (EC 6.3.5.3). Genes: purL (DXI23_19420, A0A3D8GXN3)
  N(2)-formyl-N(1)-(5-phospho-beta-D-ribosyl)glycinamide + L-glutamine + ATP + H2O = 2-formamido-N(1)-(5-O-phospho-beta-D-ribosyl)acetamidine + L-glutamate + ADP + phosphate + H(+) [RHEA:17129]
Step 2 of 2: phosphoribosylformylglycinamidine cyclo-ligase (EC 6.3.3.1). Genes: purM (DXI23_16285, A0A3D8GZU2)
  2-formamido-N(1)-(5-O-phospho-beta-D-ribosyl)acetamidine + ATP = 5-amino-1-(5-phospho-beta-D-ribosyl)imidazole + ADP + phosphate + H(+) [RHEA:23032]

Sub-pathway: 5-amino-1-(5-phospho-D-ribosyl)imidazole-4-carboxylate from 5-amino-1-(5-phospho-D-ribosyl)imidazole (N5-CAIR route)
Step 1 of 2: 5-(carboxyamino)imidazole ribonucleotide synthase (EC 6.3.4.18). Genes: purK (DXI23_01760, A0A3D8H7Z6)
  5-amino-1-(5-phospho-beta-D-ribosyl)imidazole + hydrogencarbonate + ATP = 5-carboxyamino-1-(5-phospho-D-ribosyl)imidazole + ADP + phosphate + 2 H(+) [RHEA:19317]
Step 2 of 2: 5-(carboxyamino)imidazole ribonucleotide mutase (EC 5.4.99.18). Genes: purE (DXI23_01765, A0A3D8H701)
  5-carboxyamino-1-(5-phospho-D-ribosyl)imidazole + H(+) = 5-amino-1-(5-phospho-D-ribosyl)imidazole-4-carboxylate [RHEA:13193]

Sub-pathway: 5-amino-1-(5-phospho-D-ribosyl)imidazole-4-carboxamide from 5-amino-1-(5-phospho-D-ribosyl)imidazole-4-carboxylate
Step 1 of 2: phosphoribosylaminoimidazolesuccinocarboxamide synthase (EC 6.3.2.6). Genes: purC (DXI23_03410, A0A3D8H7Z1)
  5-amino-1-(5-phospho-D-ribosyl)imidazole-4-carboxylate + L-aspartate + ATP = (2S)-2-[5-amino-1-(5-phospho-beta-D-ribosyl)imidazole-4-carboxamido]succinate + ADP + phosphate + 2 H(+) [RHEA:22628]
Step 2 of 2: adenylosuccinate lyase (EC 4.3.2.2). Genes: DXI23_03085 (A0A3D8H8E6)
  N(6)-(1,2-dicarboxyethyl)-AMP = fumarate + AMP [RHEA:16853]
  (2S)-2-[5-amino-1-(5-phospho-beta-D-ribosyl)imidazole-4-carboxamido]succinate = 5-amino-1-(5-phospho-beta-D-ribosyl)imidazole-4-carboxamide + fumarate [RHEA:23920]

Sub-pathway: formate from 10-formyl-5,6,7,8-tetrahydrofolate
Step 1 of 1: formyltetrahydrofolate deformylase (EC 3.5.1.10). Genes: purU (DXI23_15940, A0A3D8H089)
  (6R)-10-formyltetrahydrofolate + H2O = (6S)-5,6,7,8-tetrahydrofolate + formate + H(+) [RHEA:19833]
